# Erwinia tracheiphila MDCuke

Carbohydrate-active enzymes of this genome, by CAZy family (locus or protein name [GenBank protein]).
Taxonomy ID: 65700
Lineage: cellular organisms; Bacteria; Pseudomonadati; Pseudomonadota; Gammaproteobacteria; Enterobacterales; Erwiniaceae; Erwinia
Glycoside Hydrolases (GH) in 44 proteins; GlycosylTransferases (GT) in 40 proteins; Polysaccharide Lyases (PL) in 4 proteins; Carbohydrate Esterases (CE) in 2 proteins; Auxiliary Activitys (AA) in 2 proteins; Carbohydrate-Binding Modules (CBM) in 8 proteins

GH1 (2): LU604_05945 [UIA84517.1]; LU604_08505 [UIA85640.1]
GH2 (1): LU604_19475 [UIA82649.1]
GH3 (2): LU604_09370 (BglX) [UIA85049.1]; LU604_15190 (NagZ) [UIA81992.1]
GH5 (1): LU604_25040 [UIA83477.1]
GH6 (1): LU604_23920 [UIA83332.1]
GH13 (1): LU604_21505 [UIA82954.1]
GH18+CBM12+AA10+CBM12 (1): LU604_10485 [UIA85207.1]
GH19 (1): LU604_14620 [UIA81903.1]
GH20 (1): LU604_16630 [UIA82216.1]
GH23 (5): LU604_05490 (MltC) [UIA84434.1]; LU604_07680 [UIA84786.1]; LU604_18445 (MltF) [UIA82491.1]; LU604_14440 [UIA81889.1]; LU604_02605 (SltY) [UIA83997.1]
GH23+CBM50+CBM50 (1): LU604_01080 (MltD) [UIA83769.1]
GH24 (8): LU604_07110 [UIA84703.1]; LU604_26565 [UIA86025.1]; LU604_10495 [UIA85209.1]; LU604_10835 [UIA85269.1]; LU604_03635 [UIA84171.1]; LU604_25590 (fragment) [UIA83565.1]; LU604_15450 [UIA82034.1]; LU604_01640 [UIA83845.1]
GH32 (1): LU604_03345 [UIA84121.1]
GH33 (1): LU604_05050 [UIA84377.1]
GH37 (4): LU604_14415 (TreA) [UIA81885.1]; LU604_24000 (fragment) [UIA83339.1]; LU604_24005 (fragment) [UIA83340.1]; LU604_23670 (fragment) [UIA83297.1]
GH73 (1): LU604_10465 (FlgJ) [UIA85203.1]
GH102 (1): LU604_06240 (MltA) [UIA84565.1]
GH103 (1): LU604_16190 (MltB) [UIA82156.1]
GH105 (1): LU604_00625 [UIA83698.1]
GH108 (2): LU604_05795 [UIA84489.1]; LU604_19240 [UIA82616.1]
GH186 (2): LU604_10300 [UIA85177.1]; LU604_08075 [UIA84854.1]
GHnc (5): LU604_26785 [UIA86031.1]; LU604_26195 [UIA85894.1]; LU604_26425 [UIA85943.1]; LU604_04235 [UIA84264.1]; LU604_15235 (YceG) [UIA81999.1]
GT2 (11): LU604_08825 [UIA84961.1]; LU604_14040 (fragment) [UIA85709.1]; LU604_08835 [UIA84963.1]; LU604_10305 (MdoH) [UIA85178.1]; LU604_08910 [UIA84976.1]; LU604_17480 [UIA82333.1]; LU604_22470 [UIA83101.1]; LU604_16900 (ArnC) [UIA82254.1]; LU604_14125 [UIA81839.1]; LU604_22505 [UIA83107.1]; LU604_17655 [UIA82366.1]
GT2+GT2+GTnc (1): LU604_14260 [UIA81864.1]
GT4 (4): LU604_08840 [UIA84964.1]; LU604_08855 [UIA84967.1]; LU604_22495 [UIA83105.1]; LU604_22480 [UIA83102.1]
GT9 (4): LU604_17050 (fragment) [UIA82278.1]; LU604_22465 (RfaC) [UIA83100.1]; LU604_22490 (RfaQ) [UIA83104.1]; LU604_22460 (RfaF) [UIA83099.1]
GT19 (1): LU604_20390 (LpxB) [UIA85786.1]
GT20 (2): LU604_14025 (OtsA) [UIA81827.1]; LU604_21435 [UIA82942.1]
GT26 (1): LU604_24745 (RffM) [UIA83437.1]
GT28 (1): LU604_02980 (MurG) [UIA84060.1]
GT30 (1): LU604_22500 (WaaA) [UIA83106.1]
GT51 (3): LU604_20550 (MrcB) [UIA85792.1]; LU604_21845 (MtgA) [UIA83005.1]; LU604_23435 (MrcA) [UIA83261.1]
GT56 (1): LU604_24755 [UIA83439.1]
GT60 (1): LU604_00665 [UIA83706.1]
GT83 (1): LU604_16885 (ArnT) [UIA82251.1]
GT119 (2): LU604_16790 (MrdB) [UIA82237.1]; LU604_02975 (FtsW) [UIA84059.1]
GT120 (1): LU604_24750 (WzyE) [UIA83438.1]
GT121 (1): LU604_18470 [UIA82494.1]
GT122 (1): LU604_08830 [UIA84962.1]
GT138 (1): LU604_08455 [UIA84909.1]
GTnc (1): LU604_13175 [UIA81692.1]
PL1 (1): LU604_24815 [UIA83450.1]
PL4 (2): LU604_04205 [UIA84260.1]; LU604_00355 [UIA83657.1]
PL42 (1): LU604_08115 (fragment) [UIA84862.1]
CE9 (1): LU604_16660 (NagA) [UIA82222.1]
CE11 (1): LU604_03010 (LpxC) [UIA85589.1]
AA10+CBM73 (1): LU604_18475 [UIA82495.1]
CBM13 (1): LU604_21050 [UIA82879.1]
CBM50 (2): LU604_06490 (NlpD) [UIA84613.1]; LU604_13825 (MepM) [UIA81793.1]
CBM50+CBM50 (1): LU604_02065 (AmiB) [UIA83913.1]
CBM63 (1): LU604_25045 [UIA83478.1]